Dimethylallyl diphosphate biosynthesis in Urocynchramus pylzowi

Class: Isoprenoid biosynthesis. Proteins placed by automatic annotation (unreviewed entries).

Sub-pathway: dimethylallyl diphosphate from isopentenyl diphosphate
Step 1 of 1: isopentenyl-diphosphate Delta-isomerase (EC 5.3.3.2). Genes: Idi1 (UROPYL_R05235, A0A7K5T0K5)
  isopentenyl diphosphate = dimethylallyl diphosphate [RHEA:23284]
